# Tryptophan metabolism - Candidatus Thiothrix anitrata
KEGG pathway tani00380
Organism: Candidatus Thiothrix anitrata (Prokaryotes > Bacteria > other Gammaproteobacteria > Thiothrix)
Genes are placed on KEGG's reference pathway by orthology. The organism may not use every step.
Class: Metabolism > Amino acid metabolism

## Reactions
* 3-Hydroxyanthranilate => Cinnavalininate. 2 3-Hydroxyanthranilate + 4 Oxygen <=> Cinnavalininate + 2 Superoxide + 2 Hydrogen peroxide + 2 H+ (R02670, EC 1.11.1.21). Catalysed by catalase-peroxidase: katG (J8380_13520).
* 2-Oxoadipate => Glutaryl-CoA. 2-Oxoadipate + CoA + NAD+ <=> Glutaryl-CoA + CO2 + NADH + H+ (R01933, EC 1.2.1.-). Catalysed by dihydrolipoyl dehydrogenase: lpdA (J8380_10150), lpdA (J8380_10925); 2-oxoglutarate dehydrogenase E2 component (dihydrolipoamide succinyltransferase): odhB (J8380_10145).
* Crotonoyl-CoA => (S)-3-Hydroxybutanoyl-CoA. (S)-3-Hydroxybutanoyl-CoA <=> Crotonoyl-CoA + H2O (R03026, EC 4.2.1.17). Catalysed by 3-hydroxyacyl-CoA dehydrogenase / enoyl-CoA hydratase / 3-hydroxybutyryl-CoA epimerase: J8380_09675.
* (S)-3-Hydroxybutanoyl-CoA => Acetoacetyl-CoA. (S)-3-Hydroxybutanoyl-CoA + NAD+ <=> Acetoacetyl-CoA + NADH + H+ (R01975, EC 1.1.1.35). Catalysed by 3-hydroxyacyl-CoA dehydrogenase / enoyl-CoA hydratase / 3-hydroxybutyryl-CoA epimerase: J8380_09675.
* Acetoacetyl-CoA => Acetyl-CoA. 2 Acetyl-CoA <=> CoA + Acetoacetyl-CoA (R00238, EC 2.3.1.9). Catalysed by acetyl-CoA C-acetyltransferase: J8380_14320.
